Malonyl-CoA biosynthesis in Planococcus massiliensis

Class: Lipid metabolism. Proteins placed by automatic annotation (unreviewed entries).

Sub-pathway: malonyl-CoA from acetyl-CoA
Step 1 of 1: biotin carboxylase (EC 6.3.4.14). Genes: accC (BN1080_01875, A0A098EKS2)
  N(6)-biotinyl-L-lysyl-[protein] + hydrogencarbonate + ATP = N(6)-carboxybiotinyl-L-lysyl-[protein] + ADP + phosphate + H(+) [RHEA:13501]
Step 1 of 1: acetyl-CoA carboxytransferase (EC 2.1.3.15). Genes: accD (BN1080_02178, A0A098ELN3), accA (BN1080_02177, A0A098ELR2)
  N(6)-carboxybiotinyl-L-lysyl-[protein] + acetyl-CoA = N(6)-biotinyl-L-lysyl-[protein] + malonyl-CoA [RHEA:54728]
